Pathway: Aminobenzoate degradation - Curtobacterium sp. BH-2-1-1
KEGG pathway cub00627
Organism: Curtobacterium sp. BH-2-1-1 (Prokaryotes > Bacteria > Actinomycetota > Curtobacterium)
Projected from a reference pathway through KEGG orthologs, so not all of it need apply to this organism.
Class: Metabolism > Xenobiotics biodegradation and metabolism

Reactions:
* Benzoyl phosphate => Benzoate. Benzoyl phosphate + H2O <=> Benzoate + Orthophosphate (R01421, EC 3.6.1.7). Catalysed by acylphosphatase: BJK06_13365.
* (S)-Mandelate <=> (R)-Mandelate (R03791, EC 5.1.2.2). Catalysed by mandelate racemase: BJK06_04875.
* Benzamide => Benzoate. Benzamide + H2O <=> Benzoate + Ammonia (R05590, EC 3.5.1.4). Catalysed by amidase: BJK06_00855, BJK06_17930.
